Organism: Thecamonas trahens ATCC 50062. Proteins placed by automatic annotation (unreviewed entries).

Member: glycogen(starch) synthase (EC 2.4.1.11). Genes: AMSG_12121 (A0A0L0DHQ1)
  [(1->4)-alpha-D-glucosyl](n) + UDP-alpha-D-glucose = [(1->4)-alpha-D-glucosyl](n+1) + UDP + H(+) [RHEA:18549]

Pathway: glycogen biosynthesis (glycan biosynthesis) in Thecamonas trahens ATCC 50062.
